# Integrated stress response (ISR) signaling pathway - Arvicola amphibius (Eurasian water vole)
KEGG pathway aamp04156
Organism: Arvicola amphibius (Eurasian water vole) (Eukaryotes > Animals > Mammals > Rodents)
Projected from a reference pathway through KEGG orthologs, so not all of it need apply to this organism.
Class: Cellular Processes > Cell growth and death

Genes
* Eif2s1 (119818610): eukaryotic translation initiation factor 2 subunit 1 [K03237]
* Eif2s2 (119815405): eukaryotic translation initiation factor 2 subunit 2 [K03238]
* Eif2b1 (119825687): translation initiation factor eIF-2B subunit alpha [K03239]
* Eif2b5 (119824775): translation initiation factor eIF-2B subunit epsilon [K03240]
* Eif2b3 (119817692): translation initiation factor eIF-2B subunit gamma [K03241]
* Eif2s3 (119805261): translation initiation factor 2 subunit 3 [K03242]
* Eif2b4 (119806669): translation initiation factor eIF-2B subunit delta [K03680]
* Eif2b2 (119818905): translation initiation factor eIF-2B subunit beta [K03754]
* 119805707: LOW QUALITY PROTEIN: stress-70 protein, mitochondrial-like [K04043]
* Hspd1 (119804000): chaperonin GroEL [K04077; EC 5.6.1.7]
* 119806876: chaperonin GroEL [K04077; EC 5.6.1.7]
* 119804726: heat shock protein HSP 90-alpha-like [K04079]
* Hsp90aa1 (119819465): heat shock protein HSP 90-alpha [K04079]
* Hsp90ab1 (119823256): heat shock protein HSP 90-beta [K04079]
* 119826175: heat shock protein HSP 90-beta-like [K04079]
* Atf4 (119822546): cyclic AMP-dependent transcription factor ATF-4 [K04374]
* Ddit3 (119803285): DNA damage-inducible transcript 3 protein [K04452]
* 119799946: tumor necrosis factor receptor superfamily member 10A/B [K04722]
* Ppp1ca (119801984): serine/threonine-protein phosphatase PP1-alpha catalytic subunit [K06269; EC 3.1.3.16]
* 119804974: serine/threonine-protein phosphatase PP1-gamma catalytic subunit-like [K06269; EC 3.1.3.16]
* Ppp1cb (119807529): serine/threonine-protein phosphatase PP1-beta catalytic subunit [K06269; EC 3.1.3.16]
* Ppp1cc (119825387): serine/threonine-protein phosphatase PP1-gamma catalytic subunit [K06269; EC 3.1.3.16]
* Mtor (119816408): serine/threonine-protein kinase mTOR [K07203; EC 2.7.11.1]
* Rptor (119813137): LOW QUALITY PROTEIN: regulatory-associated protein of mTOR [K07204]
* Chac2 (119805086): glutathione-specific gamma-glutamylcyclotransferase [K07232; EC 4.3.2.7]
* Chac1 (119814987): glutathione-specific gamma-glutamylcyclotransferase [K07232; EC 4.3.2.7]
* Mlst8 (119812888): target of rapamycin complex subunit LST8 [K08266]
* Ddit4 (119823279): DNA damage-inducible transcript 4 protein [K08270]
* Gabarapl2 (119801946): gamma-aminobutyric acid receptor-associated protein-like 2 [K08341]
* Gabarapl1 (119807901): gamma-aminobutyric acid receptor-associated protein-like 1 [K08341]
* 119810749: gamma-aminobutyric acid receptor-associated protein-like 2 [K08341]
* Gabarap (119811658): gamma-aminobutyric acid receptor-associated protein [K08341]
* 119827677: gamma-aminobutyric acid receptor-associated protein-like 1 [K08341]
* Lonp1 (119801143): lon protease homolog, mitochondrial [K08675; EC 3.4.21.53]
* Eif2ak3 (119808167): eukaryotic translation initiation factor 2-alpha kinase 3 [K08860; EC 2.7.11.1]
* Atf5 (119803105): activating transcription factor 5 [K09044]
* Hspa5 (119818639): endoplasmic reticulum chaperone BiP [K09490; EC 5.6.1.10]
* Pmaip1 (119815786): phorbol-12-myristate-13-acetate-induced protein 1 [K10131]
* Bbc3 (119820729): bcl-2-binding component 3 [K10132]
* Telo2 (119811137): telomere length regulation protein TEL2 homolog [K11137]
* Ppp1r15a (119802746): protein phosphatase 1 regulatory subunit 15A [K14019]
* Akt1s1 (119802583): proline-rich AKT1 substrate 1 isoform X1 [K16184]
* Eif2ak1 (119824668): eukaryotic translation initiation factor 2-alpha kinase 1 [K16194; EC 2.7.11.1]
* Eif2ak2 (119808127): interferon-induced, double-stranded RNA-activated protein kinase [K16195; EC 2.7.11.1]
* Eif2ak4 (119814070): eIF-2-alpha kinase GCN2 isoform X1 [K16196; EC 2.7.11.1]
* Ppp1r15b (119827702): protein phosphatase 1 regulatory subunit 15B [K17558]
* Trib3 (119814576): tribbles homolog 3 [K19518]
* Grb10 (119825177): growth factor receptor-bound protein 10 [K20064]
* Deptor (119822987): DEP domain-containing mTOR-interacting protein [K20402]
* Tti1 (119815027): TELO2-interacting protein 1 homolog isoform X1 [K20403]
* Fgf21 (119802871): fibroblast growth factor 21 [K22429]
* Chchd2 (119825527): coiled-coil-helix-coiled-coil-helix domain-containing protein 2 [K22758]
* Chchd10 (119823212): coiled-coil-helix-coiled-coil-helix domain-containing protein 10 [K22759]
* Oma1 (119816294): metalloendopeptidase OMA1, mitochondrial [K23010; EC 3.4.24.-]
